Inorganic Ion Transport and Metabolism in Anaeromassilibacillus senegalensis mt9
Subsystem of EMBL GEMs Anaeromassilibacillus senegalensis mt9, a genome-scale metabolic model of Anaeromassilibacillus senegalensis mt9. It holds 27 reactions and 12 genes.
The model file names no subsystems; reactions are grouped by the subsystem or pathway that their identifiers have in BiGG, VMH, KEGG or MetaCyc, so a group may be only a fragment of its pathway.

1. Fe-enterobactin transport via ABC system (periplasm) (FEENTERabcpp), EC 3.6.3.34
   ATP [cytosol] + H2O [cytosol] + Fe-enterobactin [periplasm] -> ADP [cytosol] + Fe-enterobactin [cytosol] + H+ [cytosol] + Phosphate [cytosol]

2. Fe-enterobactin reduction (Fe(III)-unloading) (FEENTERR1)
   FADH2 + 2 Fe-enterobactin -> 2 Enterochelin + FAD + 2 Fe2+ + 2 H+  (cytosol)

3. Iron (Fe+2) transport out via proton antiport (periplasm) (FE2t3pp)
   Fe2+ [cytosol] + H+ [periplasm] -> H+ [cytosol] + Fe2+ [periplasm]
   Genes: WP_050697434.1

4. Iron (II) transport via ABC system (periplasm) (FE2abcpp)
   ATP [cytosol] + H2O [cytosol] + Fe2+ [periplasm] -> ADP [cytosol] + Fe2+ [cytosol] + H+ [cytosol] + Phosphate [cytosol]
   Genes: WP_050697097.1 or WP_050699132.1

5. Iron (+2) transport in via permease (no H+) (FE2tpp)
   Fe2+ [periplasm] -> Fe2+ [cytosol]
   Genes: WP_050699122.1

6. Enterochelin transport (secretion periplasm) (FEENTERtex)
   Enterochelin [periplasm] + H+ [periplasm] -> H+ [cytosol] + Enterochelin [extracellular space]

7. Hydrogen sulfide oxidation (H2SO)
   Hydrogen sulfide + 2 O2 -> 2 H+ + Sulfate  (cytosol)

8. Potassium transport in via proton symport (periplasm) (Kt2pp)
   H+ [periplasm] + Potassium [periplasm] -> H+ [cytosol] + Potassium [cytosol]
   Genes: WP_050696743.1

9. Magnesium (Mg+2) ABC transporter (ubtake, periplasm) (MG2uabcpp), EC 3.6.3.2
   ATP [cytosol] + H2O [cytosol] + Magnesium [periplasm] -> ADP [cytosol] + H+ [cytosol] + Magnesium [cytosol] + Phosphate [cytosol]
   Genes: WP_050699445.1

10. Sodium transport out via proton antiport (cytoplasm to periplasm) (NAt3pp)
   Sodium [cytosol] + H+ [periplasm] -> H+ [cytosol] + Sodium [periplasm]
   Genes: WP_050699337.1

11. Ammonia reversible transport (periplasm) (NH4tpp)
   Ammonium [periplasm] <-> Ammonium [cytosol]
   Genes: none (spontaneous)

12. Nitrite transport in via proton symport, reversible (periplasm) (NO2t2rpp)
   H+ [periplasm] + Nitrite [periplasm] <-> H+ [cytosol] + Nitrite [cytosol]
   Genes: WP_050699181.1

13. Phosphate transport via ABC system (uptake, periplasm) (PIuabcpp), EC 3.6.3.27
   ATP [cytosol] + H2O [cytosol] + Phosphate [periplasm] -> ADP [cytosol] + H+ [cytosol] + 2 Phosphate [cytosol]

14. Cadmium (Cd+2) transport out via proton antiport (periplasm) (CD2t3pp)
   Cadmium [cytosol] + H+ [periplasm] -> H+ [cytosol] + Cadmium [periplasm]
   Genes: WP_050697434.1

15. Cadmium (+2) transport in via permease (no H+) (CD2tpp)
   Cadmium [periplasm] -> Cadmium [cytosol]
   Genes: WP_050699122.1

16. Cobalt (Co+2) transport out via proton antiport (periplasm) (COBALT2t3pp)
   Co2+ [cytosol] + H+ [periplasm] -> H+ [cytosol] + Co2+ [periplasm]
   Genes: WP_050697434.1

17. Cobalt transport in via permease (no H+) (COBALT2tpp)
   Co2+ [periplasm] -> Co2+ [cytosol]
   Genes: WP_050699122.1

18. Copper (Cu+2) ABC transporter (periplasm) (CU2abcpp), EC 3.6.3.4
   ATP [cytosol] + Cu2+ [cytosol] + H2O [cytosol] -> ADP [cytosol] + H+ [cytosol] + Phosphate [cytosol] + Cu2+ [periplasm]
   Genes: WP_050697246.1

19. Copper transport in via permease (no H+) (CU2tpp)
   Cu2+ [periplasm] -> Cu2+ [cytosol]
   Genes: WP_050699122.1

20. Manganese (Mn+2) transport out via proton antiport (periplasm) (MN2t3pp)
   Mn2+ [cytosol] + H+ [periplasm] -> H+ [cytosol] + Mn2+ [periplasm]
   Genes: WP_050697434.1

21. Manganese transport in via permease (no H+) (MN2tpp)
   Mn2+ [periplasm] -> Mn2+ [cytosol]
   Genes: WP_050699122.1

22. Manganese Mn2 transport via ABC system periplasm (MNabc_1), EC 3.6.3.35
   ATP [cytosol] + H2O [cytosol] + Mn2+ [periplasm] -> ADP [cytosol] + H+ [cytosol] + Mn2+ [cytosol] + Phosphate [cytosol]
   Genes: WP_050698956.1 and WP_050699471.1 and WP_082236497.1

23. Nickle (Ni+2) transport out via proton antiport (periplasm) (NI2t3pp)
   Nickel [cytosol] + H+ [periplasm] -> H+ [cytosol] + Nickel [periplasm]
   Genes: WP_050697434.1

24. Nickel (+2) transport in via permease (no H+) (NI2tpp)
   Nickel [periplasm] -> Nickel [cytosol]

25. Zinc (Zn+2) transport out via proton antiport (periplasm) (ZN2t3pp)
   Zinc [cytosol] + H+ [periplasm] -> H+ [cytosol] + Zinc [periplasm]
   Genes: WP_050697434.1

26. Zinc transport in via permease (no H+) (ZN2tpp)
   Zinc [periplasm] -> Zinc [cytosol]
   Genes: WP_050699122.1

27. Zinc (Zn+2) transport via ABC system (periplasm) (ZNabcpp), EC 3.6.3.5
   ATP [cytosol] + H2O [cytosol] + Zinc [periplasm] -> ADP [cytosol] + H+ [cytosol] + Phosphate [cytosol] + Zinc [cytosol]
   Genes: WP_050698956.1 and WP_050699471.1 and WP_082236497.1